A KEGG organism pathway
Organism: Mangifera indica (mango) (Eukaryotes > Plants > Eudicots > Sumac family)
Derived from the reference map by orthology, which does not show that the pathway is active here.

## Reaction sequence 1
1) L-Glutamate => 4-Aminobutanoate. L-Glutamate <=> 4-Aminobutanoate + CO2 (R00261, EC 4.1.1.15). Catalysed by glutamate decarboxylase: 123196666, 123216180, 123224681.
2) 4-Aminobutanoate <=> Succinate semialdehyde. 4-Aminobutanoate + Pyruvate <=> Succinate semialdehyde + L-Alanine (R10178, EC 2.6.1.96). Catalysed by 4-aminobutyrate---pyruvate transaminase: 123210378, 123227273.
3) Succinate semialdehyde => Succinate. Succinate semialdehyde + NAD+ + H2O <=> Succinate + NADH + H+ (R00713, EC 1.2.1.24). Catalysed by succinate-semialdehyde dehydrogenase, mitochondrial: 123197851, 123225067, 123226018.

## Reaction sequence 2 (genes listed for only part of it)
1) Acetyl-CoA <=> Acetoacetyl-CoA. 2 Acetyl-CoA <=> CoA + Acetoacetyl-CoA (R00238, EC 2.3.1.9). Catalysed by acetyl-CoA C-acetyltransferase: 123216866, 123219467, 123223131.
2) Acetoacetyl-CoA + Acetyl-CoA => (S)-3-Hydroxy-3-methylglutaryl-CoA. (S)-3-Hydroxy-3-methylglutaryl-CoA + CoA <=> Acetyl-CoA + H2O + Acetoacetyl-CoA (R01978, EC 2.3.3.10). Catalysed by hydroxymethylglutaryl-CoA synthase: 123204611, 123209966.
3) (S)-3-Hydroxy-3-methylglutaryl-CoA => Acetoacetate + Acetyl-CoA. (S)-3-Hydroxy-3-methylglutaryl-CoA <=> Acetyl-CoA + Acetoacetate (R01360, EC 4.1.3.4). Catalysed by hydroxymethylglutaryl-CoA lyase: 123210487, 123221050, 123225473.
4) Acetoacetate <=> (R)-3-Hydroxybutanoate. Reaction R01361. No gene is listed for this step.
5) From the product of step 3: Acetoacetate => Acetone. Reaction R01366. No gene is listed for this step.

## Further reactions
  Pyruvate => (S)-2-Acetolactate. (S)-2-Acetolactate + CO2 <=> 2 Pyruvate (R00226, EC 2.2.1.6). Catalysed by acetolactate synthase I/II/III large subunit: 123217293, 123224073; acetolactate synthase I/III small subunit: 123197005, 123218219, 123220992.
  Butanoic acid => Butanoyl-CoA. ATP + Butanoic acid + CoA <=> AMP + Diphosphate + Butanoyl-CoA (R01176, EC 6.2.1.2). Catalysed by acetate/butyrate---CoA ligase: 123221618.
  Crotonoyl-CoA <=> (S)-3-Hydroxybutanoyl-CoA. (S)-3-Hydroxybutanoyl-CoA <=> Crotonoyl-CoA + H2O (R03026, EC 4.2.1.17). Catalysed by enoyl-CoA hydratase: 123221752.
  (S)-3-Hydroxybutanoyl-CoA <=> Acetoacetyl-CoA. (S)-3-Hydroxybutanoyl-CoA + NADP+ <=> Acetoacetyl-CoA + NADPH + H+ (R01976, EC 1.1.1.157). Catalysed by 3-hydroxybutyryl-CoA dehydrogenase: 123201323, 123201373.
  2-Oxoglutarate => 2-Hydroxyglutarate. 2-Hydroxyglutarate + FAD <=> 2-Oxoglutarate + FADH2 (R03534, EC 1.1.99.2). Catalysed by 2-hydroxyglutarate dehydrogenase: 123197735.
  4-Hydroxybutanoic acid <=> Succinate semialdehyde. 4-Hydroxybutanoic acid + NADP+ <=> Succinate semialdehyde + H+ + NADPH (R09281, EC 1.1.1.-). Catalysed by glyoxylate/succinic semialdehyde reductase: 123195468, 123210941.

## Compounds on the reference map, across all species
Pyruvate; Acetyl-CoA; L-Glutamate; 2-Oxoglutarate; Succinate; Succinyl-CoA; Fumarate; Methanol; Butanoyl-CoA; Acetoacetate; Acetone; Succinate semialdehyde; Butanoic acid; Acetoacetyl-CoA; 4-Aminobutanoate; (S)-3-Hydroxy-3-methylglutaryl-CoA; (R)-Malate; Diacetyl; (R)-Acetoin; Crotonoyl-CoA; 4-Hydroxybutanoic acid; (R)-3-Hydroxybutanoate; (S)-3-Hydroxybutanoyl-CoA; Maleic acid; Butanal; (S)-Acetoin; Propan-2-ol; Vinylacetyl-CoA; Glutaconyl-1-CoA; Butanoylphosphate; 2-Hydroxyglutarate; (R,R)-Butane-2,3-diol; (S,S)-Butane-2,3-diol; 2-Hydroxyglutaryl-CoA; (R)-3-Hydroxybutanoyl-CoA; (R)-3-((R)-3-Hydroxybutanoyloxy)butanoate; (S)-2-Acetolactate; 1-Butanol; Poly-beta-hydroxybutyrate; 3-Butynoate; 3-Butyn-1-al; 3-Butyn-1-ol; 4-Hydroxybutyryl-CoA; Methyl acetate; meso-2,3-Butanediol; Propane; Butane

This pathway is Butanoate metabolism - Mangifera indica (mango).
KEGG pathway minc00650
Class: Metabolism > Carbohydrate metabolism

## Modules complete in this genome
  GABA (gamma-Aminobutyrate) shunt (M00027)

## Related pathways
  Glycolysis / Gluconeogenesis; Citrate cycle (TCA cycle); Alanine, aspartate and glutamate metabolism; Arginine and proline metabolism; Pyruvate metabolism; Vitamin B6 metabolism
